Organism: Enterococcus saccharolyticus subsp. saccharolyticus ATCC 43076. Proteins placed by automatic annotation (unreviewed entries).

Member: N-acetylglucosaminyldiphosphoundecaprenol N-acetyl-beta-D-mannosaminyltransferase (EC 2.4.1.187). Genes: OMQ_00939 (S0JB93)
  UDP-N-acetyl-alpha-D-mannosamine + N-acetyl-alpha-D-glucosaminyl-di-trans,octa-cis-undecaprenyl diphosphate = N-acetyl-beta-D-mannosaminyl-(1->4)-N-acetyl-alpha-D-glucosaminyl di-trans,octa-cis-undecaprenyl diphosphate + UDP + H(+) [RHEA:16053]

Pathway: teichoic acid biosynthesis (cell wall biogenesis) in Enterococcus saccharolyticus subsp. saccharolyticus ATCC 43076.
